Pyrimidine metabolism in Schizophyllum commune (strain H4-8 / FGSC 9210)
Subsystem of Path2Models BMID000000140610, a genome-scale metabolic model of Schizophyllum commune (strain H4-8 / FGSC 9210). It holds 60 reactions and 68 genes.
The model assigns no subsystems; reactions are grouped by the KEGG pathway of their KEGG reaction, so a group may be only a fragment of its pathway. Arrows are two-way because the pipeline did not curate directions.

- orotate + succinate(2-) ⇌ (S)-dihydroorotate + fumarate(2-) in the intracellular. (S)-dihydroorotate:fumarate oxidoreductase (EC 1.3.98.1), encoded by SCHCODRAFT_02618501 [SCHCODRAFT_54820] or SCHCODRAFT_02645180 [SCHCODRAFT_79731].
- H2O + (S)-dihydroorotate ⇌ H(+) + N-carbamoyl-L-aspartate(2-) in the intracellular. (S)-dihydroorotate amidohydrolase (EC 3.5.2.3), encoded by SCHCODRAFT_02624059 [SCHCODRAFT_48899].
- H(+) + N-carbamoyl-L-aspartate(2-) + phosphate ⇌ carbamoyl phosphate(2-) + L-aspartate(1-) in the intracellular. carbamoyl-phosphate:L-aspartate carbamoyltransferase (EC 2.1.3.2), encoded by SCHCODRAFT_02629622 [SCHCODRAFT_82438].
- H2O + 2 ATP + L-glutamine zwitterion + bicarbonate ⇌ 2 H(+) + carbamoyl phosphate(2-) + 2 ADP + L-glutamate + phosphate in the intracellular. hydrogen-carbonate:L-glutamine amido-ligase (ADP-forming, carbamate-phosphorylating) (EC 6.3.5.5), encoded by SCHCODRAFT_02634918 [SCHCODRAFT_58625] or SCHCODRAFT_02631390 [SCHCODRAFT_77734] or SCHCODRAFT_02629622 [SCHCODRAFT_82438].
- 2 H(+) + CTP(3-) + ADP + L-glutamate + phosphate ⇌ UTP (3-) + H2O + ATP + L-glutamine zwitterion in the intracellular. UTP:L-glutamine amido-ligase (ADP-forming) (EC 6.3.4.2), encoded by SCHCODRAFT_02512917 [SCHCODRAFT_78583].
- diphosphate(3-) + A 3'-phosphopolynucleotide ⇌ UTP (3-) + A 3'-phosphopolynucleotide in the intracellular. UTP:RNA uridylyltransferase (EC 2.7.7.48, 2.7.7.52, 2.7.7.6), encoded by SCHCODRAFT_02610358 [SCHCODRAFT_104322] or SCHCODRAFT_02639030 [SCHCODRAFT_112774] or SCHCODRAFT_02623118 [SCHCODRAFT_12868] or SCHCODRAFT_014169 [SCHCODRAFT_14169] or SCHCODRAFT_016308 [SCHCODRAFT_16308] or SCHCODRAFT_02681137 [SCHCODRAFT_17522] or SCHCODRAFT_02609885 [SCHCODRAFT_231786] or SCHCODRAFT_02620320 [SCHCODRAFT_234509] or SCHCODRAFT_02055254 [SCHCODRAFT_237070] or SCHCODRAFT_02483929 [SCHCODRAFT_34544] or SCHCODRAFT_02691301 [SCHCODRAFT_39441] or SCHCODRAFT_02575395 [SCHCODRAFT_45907] or SCHCODRAFT_02667187 [SCHCODRAFT_46068] or SCHCODRAFT_02608999 [SCHCODRAFT_48804] or SCHCODRAFT_02496082 [SCHCODRAFT_54037] or SCHCODRAFT_02699242 [SCHCODRAFT_54491] or SCHCODRAFT_02627153 [SCHCODRAFT_55942] or SCHCODRAFT_01107091 [SCHCODRAFT_61335] or SCHCODRAFT_02609938 [SCHCODRAFT_64989] or SCHCODRAFT_02645875 [SCHCODRAFT_71335] or SCHCODRAFT_073589 [SCHCODRAFT_73589] or SCHCODRAFT_02622382 [SCHCODRAFT_80314] or SCHCODRAFT_02609130 [SCHCODRAFT_81059] or SCHCODRAFT_02637967 [SCHCODRAFT_83062] or SCHCODRAFT_02638635 [SCHCODRAFT_83253] or SCHCODRAFT_02623624 [SCHCODRAFT_9862].
- A 3'-phosphopolynucleotide + CTP(3-) ⇌ diphosphate(3-) + A 3'-phosphopolynucleotide in the intracellular. CTP:RNA cytidylyltransferase (DNA-directed) (EC 2.7.7.48, 2.7.7.6), encoded by SCHCODRAFT_02610358 [SCHCODRAFT_104322] or SCHCODRAFT_02639030 [SCHCODRAFT_112774] or SCHCODRAFT_02623118 [SCHCODRAFT_12868] or SCHCODRAFT_014169 [SCHCODRAFT_14169] or SCHCODRAFT_016308 [SCHCODRAFT_16308] or SCHCODRAFT_02681137 [SCHCODRAFT_17522] or SCHCODRAFT_02609885 [SCHCODRAFT_231786] or SCHCODRAFT_02620320 [SCHCODRAFT_234509] or SCHCODRAFT_02055254 [SCHCODRAFT_237070] or SCHCODRAFT_02483929 [SCHCODRAFT_34544] or SCHCODRAFT_02691301 [SCHCODRAFT_39441] or SCHCODRAFT_02575395 [SCHCODRAFT_45907] or SCHCODRAFT_02667187 [SCHCODRAFT_46068] or SCHCODRAFT_02608999 [SCHCODRAFT_48804] or SCHCODRAFT_02496082 [SCHCODRAFT_54037] or SCHCODRAFT_02699242 [SCHCODRAFT_54491] or SCHCODRAFT_02627153 [SCHCODRAFT_55942] or SCHCODRAFT_01107091 [SCHCODRAFT_61335] or SCHCODRAFT_02609938 [SCHCODRAFT_64989] or SCHCODRAFT_02645875 [SCHCODRAFT_71335] or SCHCODRAFT_073589 [SCHCODRAFT_73589] or SCHCODRAFT_02622382 [SCHCODRAFT_80314] or SCHCODRAFT_02609130 [SCHCODRAFT_81059] or SCHCODRAFT_02637967 [SCHCODRAFT_83062] or SCHCODRAFT_02638635 [SCHCODRAFT_83253] or SCHCODRAFT_02623624 [SCHCODRAFT_9862].
- orotate + 5-phosphoribosyl diphosphate ⇌ diphosphate(3-) + orotidine 5'-phosphate(3-) in the intracellular. Orotidine-5'-phosphate:diphosphate phospho-alpha-D-ribosyl-transferase (EC 2.4.2.10), encoded by SCHCODRAFT_02621608 [SCHCODRAFT_49976].
- H(+) + orotidine 5'-phosphate(3-) ⇌ CO(2) + UMP(2-) in the intracellular. orotidine-5'-phosphate carboxy-lyase (UMP-forming) (EC 4.1.1.23), encoded by ura1 [SCHCODRAFT_71804].
- UDP + ADP ⇌ ATP + UMP(2-) in the intracellular. ATP:UMP phosphotransferase (EC 2.7.4.14, 2.7.4.22, 2.7.4.25, 2.7.4.4), encoded by SCHCODRAFT_02482427 [SCHCODRAFT_74381].
- uracil + 5-phosphoribosyl diphosphate ⇌ diphosphate(3-) + UMP(2-) in the intracellular. UMP:diphosphate phospho-alpha-D-ribosyltransferase (EC 2.4.2.9), encoded by SCHCODRAFT_02622673 [SCHCODRAFT_46661] or SCHCODRAFT_02645692 [SCHCODRAFT_71281].
- diphosphate(3-) + DNA ⇌ dCTP(3-) + DNA in the intracellular. Deoxycytidine triphosphate:DNA deoxynucleotidyltransferase (DNA-directed) (EC 2.7.7.7), encoded by SCHCODRAFT_02695026 [SCHCODRAFT_105719] or SCHCODRAFT_02614728 [SCHCODRAFT_106756] or SCHCODRAFT_02619854 [SCHCODRAFT_108383] or SCHCODRAFT_02569047 [SCHCODRAFT_233383] or SCHCODRAFT_02619041 [SCHCODRAFT_234262] or SCHCODRAFT_02500804 [SCHCODRAFT_47682] or SCHCODRAFT_02495802 [SCHCODRAFT_53958] or SCHCODRAFT_02572448 [SCHCODRAFT_67364] or SCHCODRAFT_02695343 [SCHCODRAFT_74334] or SCHCODRAFT_02535361 [SCHCODRAFT_81939] or SCHCODRAFT_02695242 [SCHCODRAFT_84485] or SCHCODRAFT_02503565 [SCHCODRAFT_67730] or SCHCODRAFT_02744535 [SCHCODRAFT_80794].
- 2 H(+) + dCDP + UMP(2-) ⇌ uridine + dCTP(3-) in the intracellular. dCTP:uridine 5'-phosphotransferase (EC 2.7.1.48), encoded by SCHCODRAFT_02622087 [SCHCODRAFT_71870].
- 2 H(+) + CMP + dCDP ⇌ cytidine + dCTP(3-) in the intracellular. dCTP:cytidine 5'-phosphotransferase (EC 2.7.1.48), encoded by SCHCODRAFT_02622087 [SCHCODRAFT_71870].
- H(+) + CMP + ADP ⇌ ATP + cytidine in the intracellular. ATP:cytidine 5'-phosphotransferase (EC 2.7.1.-, 2.7.1.48, 2.7.1.76), encoded by SCHCODRAFT_02622087 [SCHCODRAFT_71870].
- 2 H(+) + UDP + CMP ⇌ UTP (3-) + cytidine in the intracellular. UTP:cytidine 5'-phosphotransferase (EC 2.7.1.48), encoded by SCHCODRAFT_02622087 [SCHCODRAFT_71870].
- H(+) + cytidine + GTP ⇌ H(+) + GDP(2-) + CMP in the intracellular. GTP:cytidine 5'-phosphotransferase (EC 2.7.1.-, 2.7.1.48), encoded by SCHCODRAFT_02622087 [SCHCODRAFT_71870].
- H(+) + uridine + GTP ⇌ H(+) + GDP(2-) + UMP(2-) in the intracellular. GTP:uridine 5'-phosphotransferase (EC 2.7.1.48), encoded by SCHCODRAFT_02622087 [SCHCODRAFT_71870].
- H(+) + ADP + UMP(2-) ⇌ uridine + ATP in the intracellular. ATP:uridine 5'-phosphotransferase (EC 2.7.1.48), encoded by SCHCODRAFT_02622087 [SCHCODRAFT_71870].
- 2 H(+) + UDP + UMP(2-) ⇌ UTP (3-) + uridine in the intracellular. UTP:uridine 5'-phosphotransferase (EC 2.7.1.48), encoded by SCHCODRAFT_02622087 [SCHCODRAFT_71870].
- 2 H(+) + UMP(2-) + IDP ⇌ uridine + ITP(3-) in the intracellular. ITP:uridine 5'-phosphotransferase (EC 2.7.1.48), encoded by SCHCODRAFT_02622087 [SCHCODRAFT_71870].
- 2 H(+) + CMP + IDP ⇌ cytidine + ITP(3-) in the intracellular. ITP:cytidine 5'-phosphotransferase (EC 2.7.1.48), encoded by SCHCODRAFT_02622087 [SCHCODRAFT_71870].
- H(+) + CMP + dADP ⇌ dATP + cytidine in the intracellular. dATP:cytidine 5'-phosphotransferase (EC 2.7.1.48), encoded by SCHCODRAFT_02622087 [SCHCODRAFT_71870].
- 2 H(+) + CMP + dGDP ⇌ cytidine + dGTP(3-) in the intracellular. dGTP:cytidine 5'-phosphotransferase (EC 2.7.1.48), encoded by SCHCODRAFT_02622087 [SCHCODRAFT_71870].
- 2 H(+) + dTDP + CMP ⇌ cytidine + dTTP(3-) in the intracellular. dTTP:cytidine 5'-phosphotransferase (EC 2.7.1.48), encoded by SCHCODRAFT_02622087 [SCHCODRAFT_71870].
- 2 H(+) + CMP + dUDP ⇌ cytidine + dUTP(3-) in the intracellular. dUTP:cytidine 5'-phosphotransferase (EC 2.7.1.48), encoded by SCHCODRAFT_02622087 [SCHCODRAFT_71870].
- H(+) + H2O + cytidine ⇌ NH4(+) + uridine in the intracellular. Cytidine aminohydrolase (EC 3.5.4.5), encoded by SCHCODRAFT_02620388 [SCHCODRAFT_85109].
- 2 H(+) + CTP(3-) + ADP + phosphate ⇌ UTP (3-) + NH4(+) + ATP in the intracellular. UTP:ammonia ligase (ADP-forming) (EC 6.3.4.2), encoded by SCHCODRAFT_02512917 [SCHCODRAFT_78583].
- H(+) + H2O + cytosine ⇌ NH4(+) + uracil in the intracellular. Cytosine aminohydrolase (EC 3.5.4.1), encoded by SCHCODRAFT_02635070 [SCHCODRAFT_78305].
- H(+) + H2O + dCMP(2-) ⇌ NH4(+) + dUMP in the intracellular. dCMP aminohydrolase (EC 3.5.4.12, 3.5.4.14), encoded by SCHCODRAFT_02487636 [SCHCODRAFT_46727].
- H2O + dUTP(3-) ⇌ H(+) + diphosphate(3-) + dUMP in the intracellular. dUTP nucleotidohydrolase (EC 3.6.1.19, 3.6.1.23), encoded by SCHCODRAFT_02498538 [SCHCODRAFT_39575] or SCHCODRAFT_02537871 [SCHCODRAFT_83727].
- dUDP + ADP ⇌ dUMP + ATP in the intracellular. ATP:dUMP phosphotransferase (EC 2.7.4.14, 2.7.4.22, 2.7.4.25, 2.7.4.4, 2.7.4.9, 2.7.4.-), encoded by SCHCODRAFT_02212909 [SCHCODRAFT_233884].
- (6R)-5,10-methylenetetrahydrofolate + dUMP ⇌ dTMP + dihydrofolate(2-) in the intracellular. 5,10-Methylenetetrahydrofolate:dUMP C-methyltransferase (EC 2.1.1.45), encoded by SCHCODRAFT_02616262 [SCHCODRAFT_15028].
- dTDP + ADP ⇌ dTMP + ATP in the intracellular. ATP:dTMP phosphotransferase (EC 2.7.4.12, 2.7.4.9), encoded by SCHCODRAFT_02212909 [SCHCODRAFT_233884].
- diphosphate(3-) + DNA ⇌ dTTP(3-) + DNA in the intracellular. deoxythymidine triphosphate:DNA deoxynucleotidyltransferase (DNA-directed) (EC 2.7.7.7), encoded by SCHCODRAFT_02695026 [SCHCODRAFT_105719] or SCHCODRAFT_02614728 [SCHCODRAFT_106756] or SCHCODRAFT_02619854 [SCHCODRAFT_108383] or SCHCODRAFT_02569047 [SCHCODRAFT_233383] or SCHCODRAFT_02619041 [SCHCODRAFT_234262] or SCHCODRAFT_02500804 [SCHCODRAFT_47682] or SCHCODRAFT_02495802 [SCHCODRAFT_53958] or SCHCODRAFT_02572448 [SCHCODRAFT_67364] or SCHCODRAFT_02695343 [SCHCODRAFT_74334] or SCHCODRAFT_02535361 [SCHCODRAFT_81939] or SCHCODRAFT_02695242 [SCHCODRAFT_84485] or SCHCODRAFT_02503565 [SCHCODRAFT_67730] or SCHCODRAFT_02744535 [SCHCODRAFT_80794].
- 2 H(+) + dTDP + UMP(2-) ⇌ uridine + dTTP(3-) in the intracellular. dTTP:uridine 5'-phosphotransferase (EC 2.7.1.48), encoded by SCHCODRAFT_02622087 [SCHCODRAFT_71870].
- H(+) + dTDP + ATP ⇌ dTTP(3-) + ADP in the intracellular. ATP:dTDP phosphotransferase (EC 2.7.4.6), encoded by SCHCODRAFT_02606654 [SCHCODRAFT_74436].
- H(+) + dADP + UMP(2-) ⇌ dATP + uridine in the intracellular. dATP:uridine 5'-phosphotransferase (EC 2.7.1.48), encoded by SCHCODRAFT_02622087 [SCHCODRAFT_71870].
- 2 H(+) + dGDP + UMP(2-) ⇌ uridine + dGTP(3-) in the intracellular. dGTP:uridine 5'-phosphotransferase (EC 2.7.1.48), encoded by SCHCODRAFT_02622087 [SCHCODRAFT_71870].
- 2 H(+) + dUDP + UMP(2-) ⇌ uridine + dUTP(3-) in the intracellular. dUTP:uridine 5'-phosphotransferase (EC 2.7.1.48), encoded by SCHCODRAFT_02622087 [SCHCODRAFT_71870].
- H(+) + ATP + dUDP ⇌ dUTP(3-) + ADP in the intracellular. ATP:dUDP phosphotransferase (EC 2.7.4.6), encoded by SCHCODRAFT_02606654 [SCHCODRAFT_74436].
- uridine + phosphate ⇌ uracil + alpha-D-ribose 1-phosphate(2-) in the intracellular. Uridine:phosphate alpha-D-ribosyltransferase (EC 2.4.2.2, 2.4.2.3), encoded by SCHCODRAFT_02641582 [SCHCODRAFT_61611].
- 2'-deoxyuridine + phosphate ⇌ uracil + 2-deoxy-alpha-D-ribose 1-phosphate(2-) in the intracellular. deoxyuridine:orthophosphate 2-deoxy-D-ribosyltransferase (EC 2.4.2.1, 2.4.2.2, 2.4.2.23, 2.4.2.4), encoded by SCHCODRAFT_02540180 [SCHCODRAFT_43498].
- H2O + pseudouridine 5'-phosphate(2-) ⇌ uracil + D-ribose 5-phosphate in the intracellular. uracil hydro-lyase (adding D-ribose 5-phosphate;pseudouridine-5'-phosphate-forming) (EC 3.2.-.-, 4.2.1.70), encoded by SCHCODRAFT_02612260 [SCHCODRAFT_80706].
- H(+) + diphosphate(3-) + UMP(2-) ⇌ UTP (3-) + H2O in the intracellular. Uridine triphosphate pyrophosphohydrolase (EC 3.1.3.31, 3.1.4.1, 3.6.1.19, 3.6.1.23, 3.6.1.8, 3.6.1.9), encoded by SCHCODRAFT_02537871 [SCHCODRAFT_83727].
- H(+) + UDP + ATP ⇌ UTP (3-) + ADP in the intracellular. ATP:UDP phosphotransferase (EC 2.7.4.6), encoded by SCHCODRAFT_02606654 [SCHCODRAFT_74436].
- H(+) + H2O + 2'-deoxycytidine ⇌ NH4(+) + 2'-deoxyuridine in the intracellular. Deoxycytidine aminohydrolase (EC 3.5.4.14, 3.5.4.5), encoded by SCHCODRAFT_02620388 [SCHCODRAFT_85109].
- H(+) + H2O + 5-methylcytosine ⇌ NH4(+) + thymine in the intracellular. 5-Methylcytosine aminohydrolase (EC 3.5.4.1), encoded by SCHCODRAFT_02635070 [SCHCODRAFT_78305].
- H(+) + ATP + dCDP ⇌ dCTP(3-) + ADP in the intracellular. ATP:dCDP phosphotransferase (EC 2.7.4.6), encoded by SCHCODRAFT_02606654 [SCHCODRAFT_74436].
- orotate + a quinol ⇌ a quinone + (S)-dihydroorotate in the intracellular. (S)-dihydroorotate:quinone oxidoreductase (EC 1.3.5.2), encoded by SCHCODRAFT_02618501 [SCHCODRAFT_54820] or SCHCODRAFT_02645180 [SCHCODRAFT_79731].
- H(+) + NADH(2-) + orotate ⇌ (S)-dihydroorotate + NAD(+) in the intracellular. (S)-dihydroorotate:NAD+ oxidoreductase (EC 1.3.1.14, 1.3.3.2, 1.3.99.11), encoded by SCHCODRAFT_02618501 [SCHCODRAFT_54820] or SCHCODRAFT_02645180 [SCHCODRAFT_79731].
- H(+) + CDP + ATP ⇌ CTP(3-) + ADP in the intracellular. ATP:CDP phosphotransferase (EC 2.7.4.3, 2.7.4.6), encoded by SCHCODRAFT_02606654 [SCHCODRAFT_74436].
- CDP + ADP ⇌ ATP + CMP in the intracellular. ATP:CMP phosphotransferase (EC 2.7.4.14, 2.7.4.25, 2.7.4.3), encoded by SCHCODRAFT_02482427 [SCHCODRAFT_74381].
- H(+) + pseudouridine 5'-phosphate(2-) + ADP ⇌ ATP + pseudouridine in the intracellular. ATP:pseudouridine 5'-phosphotransferase (EC 2.7.1.83), encoded by SCHCODRAFT_02612260 [SCHCODRAFT_80706].
- H(+) + 3-oxopropanoate + NADPH ⇌ NADP(+) + 3-hydroxypropanoate in the intracellular. 3-hydroxypropionate:NADP+ oxidoreductase (EC 1.1.1.-, 1.1.1.298), encoded by SCHCODRAFT_02605752 [SCHCODRAFT_51654].
- H(+) + thioredoxin disulfide + NADPH ⇌ thioredoxin + NADP(+) in the intracellular. NADPH:oxidized-thioredoxin oxidoreductase (EC 1.6.4.5, 1.8.1.9), encoded by SCHCODRAFT_02614499 [SCHCODRAFT_75165].
- thioredoxin + UDP ⇌ thioredoxin disulfide + H2O + dUDP in the intracellular. 2'-Deoxyuridine 5'-diphosphate:oxidized-thioredoxin 2'-oxidoreductase (EC 1.17.4.1), encoded by SCHCODRAFT_02580814 [SCHCODRAFT_57055] or SCHCODRAFT_02616627 [SCHCODRAFT_75631] or SCHCODRAFT_01174574 [SCHCODRAFT_83117].
- thioredoxin + CDP ⇌ thioredoxin disulfide + H2O + dCDP in the intracellular. 2'-Deoxycytidine diphosphate:oxidized-thioredoxin 2'-oxidoreductase (EC 1.17.4.1), encoded by SCHCODRAFT_02580814 [SCHCODRAFT_57055] or SCHCODRAFT_02616627 [SCHCODRAFT_75631] or SCHCODRAFT_01174574 [SCHCODRAFT_83117].
- dCDP + ADP ⇌ dCMP(2-) + ATP in the intracellular. ATP:dCMP phosphotransferase (EC 2.7.4.14, 2.7.4.25, 2.7.4.-), encoded by SCHCODRAFT_02482427 [SCHCODRAFT_74381].
- H2O + dCDP ⇌ H(+) + dCMP(2-) + phosphate in the intracellular. dCDP nucleotidohydrolase (EC 3.6.1.12, 3.6.1.15, 3.6.1.19, 3.6.1.6, 3.6.1.9), encoded by SCHCODRAFT_02482427 [SCHCODRAFT_74381].